CTP biosynthesis via de novo pathway in Streptomyces argyrophylli

Class: Pyrimidine metabolism. Proteins placed by automatic annotation (unreviewed entries).

Sub-pathway: UDP from UMP (UMPK route)
Step 1 of 1: UMP kinase (EC 2.7.4.22). Genes: pyrH (HKX69_09485, A0A6M4PF15)
  UMP + ATP = UDP + ADP [RHEA:24400]

Sub-pathway: CTP from UDP
Step 2 of 2: CTP synthase (glutamine hydrolyzing) (EC 6.3.4.2). Genes: pyrG (HKX69_27250, A0A6M4PP43)
  UTP + L-glutamine + ATP + H2O = CTP + L-glutamate + ADP + phosphate + 2 H(+) [RHEA:26426]
  UTP + NH4(+) + ATP = CTP + ADP + phosphate + 2 H(+) [RHEA:16597]
  L-glutamine + H2O = L-glutamate + NH4(+) [RHEA:15889]
